A KEGG organism pathway
Organism: Erysipelothrix rhusiopathiae Fujisawa (Prokaryotes > Bacteria > other Bacillota > Erysipelothrix)
The steps and any description are KEGG's general ones. This genome's genes are matched to them by orthology.

Reactions:
- D-Glucose 1-phosphate <=> D-Glucose 6-phosphate (R08639, EC 5.4.2.2). Catalysed by phosphoglucomutase: ERH_1579.
- D-Glucose => D-Glucose 6-phosphate. ATP + D-Glucose <=> ADP + D-Glucose 6-phosphate (R00299, EC 2.7.1.2). Catalysed by glucokinase: glk.1 (ERH_0239), glk.2 (ERH_1009).
- D-Glucose 6-phosphate <=> D-Fructose 6-phosphate (R00771, EC 5.3.1.9). Catalysed by glucose-6-phosphate isomerase: pgi (ERH_0099).
- alpha,alpha-Trehalose => alpha,alpha'-Trehalose 6-phosphate. alpha,alpha-Trehalose + Protein N(pi)-phospho-L-histidine <=> alpha,alpha'-Trehalose 6-phosphate + Protein histidine (R02780, EC 2.7.1.201). Catalysed by sugar PTS system EIIA component: crr (ERH_0256), ERH_0680.
- Cellobiose => 6-Phospho-beta-D-glucosyl-(1,4)-D-glucose. Protein N(pi)-phospho-L-histidine + Cellobiose <=> Protein histidine + 6-Phospho-beta-D-glucosyl-(1,4)-D-glucose (R11172, EC 2.7.1.205). Catalysed by cellobiose PTS system EIIA component: celC (ERH_1122); cellobiose PTS system EIIB component: ERH_1120; cellobiose PTS system EIIC component: celB (ERH_0219), ERH_0814, ERH_0849, ERH_0851, ERH_1145, ERH_1327.
- 6-Phospho-beta-D-glucosyl-(1,4)-D-glucose => D-Glucose 6-phosphate + D-Glucose. 6-Phospho-beta-D-glucosyl-(1,4)-D-glucose + H2O <=> D-Glucose + D-Glucose 6-phosphate (R00839, EC 3.2.1.86). Catalysed by 6-phospho-beta-glucosidase: celF (ERH_0399); 6-phospho-beta-glucosidase: ERH_0237.
- Maltose => Maltose 6'-phosphate. Protein N(pi)-phospho-L-histidine + Maltose <=> Protein histidine + Maltose 6'-phosphate (R04111, EC 2.7.1.208). Catalysed by sugar PTS system EIIA component: crr, ERH_0680; maltose/glucose PTS system EIICB component: ptsG.1 (ERH_0020).

The pathway described above: Starch and sucrose metabolism - Erysipelothrix rhusiopathiae Fujisawa
KEGG pathway erh00500
Class: Metabolism > Carbohydrate metabolism
